Other glycan degradation - Streptococcus pyogenes MGAS5005 (serotype M1)
KEGG pathway spz00511
Organism: Streptococcus pyogenes MGAS5005 (serotype M1) (Prokaryotes > Bacteria > Bacilli > Streptococcus)
Genes are placed on KEGG's reference pathway by orthology. The organism may not use every step.
Class: Metabolism > Glycan biosynthesis and metabolism

## Genes
* lacZ (M5005_Spy1304): beta-galactosidase [K01190; EC 3.2.1.23]
* M5005_Spy1317: alpha-mannosidase [K01191; EC 3.2.1.24]
